ALDOA: predicted functional interactions
Reactome functional interaction network. Organism: Homo sapiens.

- ALDOA has a predicted functional interaction (classifier score) with ALDOB (0.94), ALDOC (0.98), ANXA1 (0.88), CFL1 (0.94), ENO1 (0.94), ENO3 (0.98), GAPDH (0.93), HSD17B10 (0.88), HSPA8 (0.89), LDHA (0.93), NME1 (0.89), PGK1 (0.96), PKM (0.93), SOD1 (0.88), TAGLN2 (0.89), TKT (0.91), TPI1 (0.95).